L-valine degradation in Calonectris borealis

Class: Amino-acid degradation. Proteins placed by automatic annotation (unreviewed entries).

Member: 3-hydroxyisobutyrate dehydrogenase (EC 1.1.1.31). Genes: Hibadh_1 (CALBOR_R11367, A0A7L3XZ21)
  3-hydroxy-2-methylpropanoate + NAD(+) = 2-methyl-3-oxopropanoate + NADH + H(+) [RHEA:17681]
Member: 3-hydroxyisobutyryl-CoA hydrolase (EC 3.1.2.4). Genes: Hibch (CALBOR_R08577, A0A7L3YD40)
  3-hydroxy-2-methylpropanoyl-CoA + H2O = 3-hydroxy-2-methylpropanoate + CoA + H(+) [RHEA:20888]
